A KEGG organism pathway
Organism: Corynebacterium testudinoris (Prokaryotes > Bacteria > Actinomycetota > Corynebacterium)
Genes are placed on KEGG's reference pathway by orthology. The organism may not use every step.

[Reaction sequence 1]
1. UDP => dUDP. dUDP + Thioredoxin disulfide + H2O <=> Thioredoxin + UDP (R02018, EC 1.17.4.1). Catalysed by ribonucleoside-diphosphate reductase alpha chain: nrdE1 (CTEST_10825); ribonucleoside-diphosphate reductase beta chain: nrdF2 (CTEST_10815).
2. dUDP <=> dUTP. ATP + dUDP <=> ADP + dUTP (R02331, EC 2.7.4.6). Catalysed by nucleoside-diphosphate kinase: ndk (CTEST_09910).
3. dUTP => dUMP. dUTP + H2O <=> dUMP + Diphosphate (R02100, EC 3.6.1.23). Catalysed by dUTP diphosphatase: dut (CTEST_07615).
4. dUMP => dTMP. dUMP + 5,10-Methylenetetrahydrofolate <=> Dihydrofolate + dTMP (R02101, EC 2.1.1.45). Catalysed by thymidylate synthase: thyA (CTEST_03610). Alternatively: 5,10-Methylenetetrahydrofolate + dUMP + NADPH + H+ <=> Tetrahydrofolate + dTMP + NADP+ (R06613, EC 2.1.1.148). Catalysed by thymidylate synthase (FAD): thyX (CTEST_07945).
5. dTMP => dTDP. ATP + dTMP <=> ADP + dTDP (R02094, EC 2.7.4.9). Catalysed by dTMP kinase: CTEST_03135.
6. dTDP <=> dTTP. ATP + dTDP <=> ADP + dTTP (R02093, EC 2.7.4.6). Catalysed by nucleoside-diphosphate kinase: ndk.

[Reaction sequence 2]
1. UMP <=> UDP. ATP + UMP <=> ADP + UDP (R00158, EC 2.7.4.22). Catalysed by uridylate kinase: pyrH (CTEST_08255).
2. UDP <=> UTP. ATP + UDP <=> ADP + UTP (R00156, EC 2.7.4.6). Catalysed by nucleoside-diphosphate kinase: ndk.
3. UTP => CTP. ATP + UTP + Ammonia <=> ADP + Orthophosphate + CTP (R00571, EC 6.3.4.2). Catalysed by CTP synthase: pyrG (CTEST_06240). Alternatively: ATP + UTP + L-Glutamine + H2O <=> ADP + Orthophosphate + CTP + L-Glutamate (R00573, EC 6.3.4.2). Catalysed by CTP synthase: pyrG.
4. CTP <=> CDP. ATP + CDP <=> ADP + CTP (R00570, EC 2.7.4.6). Catalysed by nucleoside-diphosphate kinase: ndk.

[Reaction sequence 3]
1. ADP => dADP. dADP + Thioredoxin disulfide + H2O <=> Thioredoxin + ADP (R02017, EC 1.17.4.1). Catalysed by ribonucleoside-diphosphate reductase alpha chain: nrdE1; ribonucleoside-diphosphate reductase beta chain: nrdF2.
2. dADP => dATP. ATP + dADP <=> ADP + dATP (R01137, EC 2.7.4.6). Catalysed by nucleoside-diphosphate kinase: ndk.
3. New starting compound: GDP => dGDP. dGDP + Thioredoxin disulfide + H2O <=> GDP + Thioredoxin (R02019, EC 1.17.4.1). Catalysed by ribonucleoside-diphosphate reductase alpha chain: nrdE1; ribonucleoside-diphosphate reductase beta chain: nrdF2.
4. dGDP => dGTP. ATP + dGDP <=> ADP + dGTP (R01857, EC 2.7.4.6). Catalysed by nucleoside-diphosphate kinase: ndk.
5. New starting compound: CDP => dCDP. dCDP + Thioredoxin disulfide + H2O <=> Thioredoxin + CDP (R02024, EC 1.17.4.1). Catalysed by ribonucleoside-diphosphate reductase alpha chain: nrdE1; ribonucleoside-diphosphate reductase beta chain: nrdF2.
6. dCDP <=> dCTP. ATP + dCDP <=> ADP + dCTP (R02326, EC 2.7.4.6). Catalysed by nucleoside-diphosphate kinase: ndk.
7. New starting compound: UDP => dUDP. Reaction R02018 (nrdE1, nrdF2), as in step 1 of reaction sequence 1.
8. dUDP <=> dUTP. Reaction R02331 (ndk), as in step 2 of reaction sequence 1.

[Reaction sequence 4]
1. L-Glutamine => Carbamoyl phosphate. 2 ATP + L-Glutamine + HCO3- + H2O <=> 2 ADP + Orthophosphate + L-Glutamate + Carbamoyl phosphate (R00575, EC 6.3.5.5). Catalysed by carbamoyl-phosphate synthase large subunit: carB (CTEST_07215); carbamoyl-phosphate synthase small subunit: carA (CTEST_07220).
2. Carbamoyl phosphate => N-Carbamoyl-L-aspartate. Carbamoyl phosphate + L-Aspartate <=> Orthophosphate + N-Carbamoyl-L-aspartate (R01397, EC 2.1.3.2). Catalysed by aspartate carbamoyltransferase catalytic subunit: pyrB (CTEST_07230).
3. N-Carbamoyl-L-aspartate <=> (S)-Dihydroorotate. (S)-Dihydroorotate + H2O <=> N-Carbamoyl-L-aspartate (R01993, EC 3.5.2.3). Catalysed by dihydroorotase: pyrC (CTEST_07225).
4. (S)-Dihydroorotate <=> Orotate. (S)-Dihydroorotate + Quinone <=> Orotate + Hydroquinone (R01868, EC 1.3.5.2). Catalysed by dihydroorotate dehydrogenase: pyrD (CTEST_06710).
5. Orotate + 5-Phospho-alpha-D-ribose 1-diphosphate <=> Orotidine 5'-phosphate. Orotidine 5'-phosphate + Diphosphate <=> Orotate + 5-Phospho-alpha-D-ribose 1-diphosphate (R01870, EC 2.4.2.10). Catalysed by orotate phosphoribosyltransferase: pyrE (CTEST_11980).
6. Orotidine 5'-phosphate => UMP. Orotidine 5'-phosphate <=> UMP + CO2 (R00965, EC 4.1.1.23). Catalysed by orotidine-5'-phosphate decarboxylase: pyrF (CTEST_07210).

[Further reactions]
Uracil => UMP. UMP + Diphosphate <=> Uracil + 5-Phospho-alpha-D-ribose 1-diphosphate (R00966, EC 2.4.2.9). Catalysed by uracil phosphoribosyltransferase: upp (CTEST_02750); pyrimidine operon attenuation protein / uracil phosphoribosyltransferase: pyrR (CTEST_07235).
UMP => Uridine. UMP + H2O <=> Uridine + Orthophosphate (R00963, EC 3.1.3.5). Catalysed by 5'-nucleotidase: CTEST_09390.
Uridine => Uracil. Uridine + H2O <=> Uracil + D-Ribose (R01080, EC 3.2.2.3). Catalysed by inosine/uridine nucleosidase: IUNH (CTEST_09395).
dUMP => dUDP. ATP + dUMP <=> ADP + dUDP (R02098, EC 2.7.4.9). Catalysed by dTMP kinase: CTEST_03135.
dUMP => Deoxyuridine. dUMP + H2O <=> Deoxyuridine + Orthophosphate (R02102, EC 3.1.3.5). Catalysed by 5'-nucleotidase: CTEST_09390.
Deoxyuridine <=> Uracil. Deoxyuridine + Orthophosphate <=> Uracil + 2-Deoxy-D-ribose 1-phosphate (R02484, EC 2.4.2.4). Catalysed by thymidine phosphorylase: deoA (CTEST_08515).
dTMP => Thymidine. dTMP + H2O <=> Thymidine + Orthophosphate (R01569, EC 3.1.3.5). Catalysed by 5'-nucleotidase: CTEST_09390.
Thymidine <=> Thymine + 2-Deoxy-D-ribose 1-phosphate. Thymidine + Orthophosphate <=> Thymine + 2-Deoxy-D-ribose 1-phosphate (R01570, EC 2.4.2.4). Catalysed by thymidine phosphorylase: deoA.
dTTP => dTMP. dTTP + H2O <=> dTMP + Diphosphate (R11323, EC 3.6.1.-). Catalysed by nucleoside triphosphate pyrophosphatase: CTEST_02835.
UTP => UMP. UTP + H2O <=> UMP + Diphosphate (R00662, EC 3.6.1.-). Catalysed by nucleoside triphosphate pyrophosphatase: CTEST_02835.
UTP => dUTP. UTP + Formate <=> dUTP + CO2 + H2O (R11635, EC 1.1.98.6). Catalysed by ribonucleoside-triphosphate reductase (formate): nrdD (CTEST_01950).
CTP => CMP. CTP + H2O <=> CMP + Diphosphate (R00515, EC 3.6.1.-). Catalysed by nucleoside triphosphate pyrophosphatase: CTEST_02835.
CMP => Cytidine. CMP + H2O <=> Cytidine + Orthophosphate (R00511, EC 3.1.3.5). Catalysed by 5'-nucleotidase: CTEST_09390.
CMP <=> CDP. ATP + CMP <=> ADP + CDP (R00512, EC 2.7.4.25). Catalysed by CMP/dCMP kinase: cmk (CTEST_06305).
dCMP => Deoxycytidine. dCMP + H2O <=> Deoxycytidine + Orthophosphate (R01664, EC 3.1.3.5). Catalysed by 5'-nucleotidase: CTEST_09390.
dCMP <=> dCDP. ATP + dCMP <=> ADP + dCDP (R01665, EC 2.7.4.25). Catalysed by CMP/dCMP kinase: cmk.
2'-Deoxy-5-hydroxymethylcytidine-5'-diphosphate => 2'-Deoxy-5-hydroxymethylcytidine-5'-triphosphate. 2'-Deoxy-5-hydroxymethylcytidine-5'-diphosphate + ATP <=> 2'-Deoxy-5-hydroxymethylcytidine-5'-triphosphate + ADP (R00139, EC 2.7.4.6). Catalysed by nucleoside-diphosphate kinase: ndk.
Deoxycytidine => Deoxyuridine. Deoxycytidine + H2O <=> Deoxyuridine + Ammonia (R02485, EC 3.5.4.5). Catalysed by cytidine deaminase: cdd (CTEST_08520).
dCTP => dUTP. dCTP + H2O <=> dUTP + Ammonia (R02325, EC 3.5.4.13). Catalysed by dCTP deaminase: dcd (CTEST_12235).
Cytidine => Uridine. Cytidine + H2O <=> Uridine + Ammonia (R01878, EC 3.5.4.5). Catalysed by cytidine deaminase: cdd.
CTP => dCTP. CTP + Formate <=> dCTP + CO2 + H2O (R11636, EC 1.1.98.6). Catalysed by ribonucleoside-triphosphate reductase (formate): nrdD.

The pathway described above: Pyrimidine metabolism - Corynebacterium testudinoris
KEGG pathway cted00240
Class: Metabolism > Nucleotide metabolism

[Modules complete in this genome]
Pyrimidine ribonucleotide biosynthesis, UMP => UDP/UTP,CDP/CTP (M00052)
Deoxyribonucleotide biosynthesis, ADP/GDP/CDP/UDP => dATP/dGTP/dCTP/dUTP (M00053)
Pyrimidine deoxyribonucleotide biosynthesis, UDP => dTTP (M00938)
